Pathway: O-Antigen repeat unit biosynthesis - Microbacterium oleivorans
KEGG pathway moo00542
Organism: Microbacterium oleivorans (Prokaryotes > Bacteria > Actinomycetota > Microbacterium)
Projected from a reference pathway through KEGG orthologs, so not all of it need apply to this organism.
Class: Metabolism > Glycan biosynthesis and metabolism

O-antigen is a repetitive glycan polymer synthesized as the most variable part in the lipopolysaccharide (LPS) biosynthesis (map00541). Structural diversity of O-antigen repeat units results from genetic diversity as summarized here for completely sequenced Escherichia coli genomes, many of which are for pathogenic strains.

Genes
wecA (BWL13_02091): Decaprenyl-phosphate N-acetylglucosaminephosphotransferase [K02851; EC 2.7.8.33, 2.7.8.35]
